Betaine biosynthesis via choline pathway in Zymoseptoria brevis

Class: Amine and polyamine biosynthesis. Proteins placed by automatic annotation (unreviewed entries).

Sub-pathway: betaine aldehyde from choline (monooxygenase route)
Step 1 of 1: choline monooxygenase (EC 1.14.15.7). Genes: TI39_contig5858g00009 (A0A0F4G505)
  choline + 2 reduced [2Fe-2S]-[ferredoxin] + O2 + 2 H(+) = betaine aldehyde hydrate + 2 oxidized [2Fe-2S]-[ferredoxin] + H2O [RHEA:17769]
